Gut microbiome atlas model msp_1839: Phenylalanine, tyrosine and tryptophan biosynthesis
Organism: unclassified Muribaculaceae (metagenomic species pangenome msp_1839)
16 reactions.
The model file names no subsystems; reactions are grouped by the subsystem or pathway that their identifiers have in BiGG, VMH, KEGG or MetaCyc, so a group may be only a fragment of its pathway.

1. L-Serine hydro-lyase (adding indoleglycerol-phosphate) (rxn00474), EC 4.2.1.20
   L-Serine + indol -> H2O + L-Tryptophan  (cytosol)

2. L-Arogenate hydro-lyase (decarboxylating) (rxn00490), EC 4.2.1.51, 4.2.1.91
   H+ + Pretyrosine -> H2O + CO2 + L-Phenylalanine  (cytosol)

3. Phosphoenolpyruvate:D-erythrose-4-phosphate (rxn01332), EC 2.5.1.54, 4.1.2.15
   H2O + Phosphoenolpyruvate + D-Erythrose4-phosphate -> Phosphate + H+ + DAHP  (cytosol)

4. 2-Dehydro-3-deoxy-D-arabino-heptonate 7-phosphate phosphate-lyase (rxn02212), EC 4.2.3.4, 4.6.1.3
   DAHP -> Phosphate + H+ + 5-Dehydroquinate  (cytosol)

5. 3-Dehydroquinate hydro-lyase (rxn02213), EC 4.2.1.10
   5-Dehydroquinate -> H2O + 3-Dehydroshikimate  (cytosol)

6. Shikimate:NADP+ 5-oxidoreductase (rxn01740), EC 1.1.1.25, 1.1.1.282
   NADP + Shikimate <-> NADPH + H+ + 3-Dehydroshikimate  (cytosol)

7. (1S,2R)-1-C-(indol-3-yl)glycerol 3-phosphate (rxn01682), EC 4.1.2.8, 4.2.1.20
   Glyceraldehyde3-phosphate + indol -> Indoleglycerol phosphate  (cytosol)

8. ATP:shikimate 3-phosphotransferase (rxn01739), EC 2.7.1.71
   ATP + Shikimate -> ADP + 3-phosphoshikimate  (cytosol)

9. Phosphoenolpyruvate:3-phosphoshikimate (rxn02476), EC 2.5.1.19
   Phosphoenolpyruvate + 3-phosphoshikimate <-> Phosphate + H+ + 5-O--1-Carboxyvinyl-3-phosphoshikimate  (cytosol)

10. 5-O-(1-Carboxyvinyl)-3-phosphoshikimate phosphate-lyase (rxn01255), EC 4.2.3.5
   5-O--1-Carboxyvinyl-3-phosphoshikimate -> Phosphate + H+ + Chorismate  (cytosol)

11. Chorismate pyruvate-lyase (amino-accepting) (rxn00726), EC 4.1.3.27
   NH3 + Chorismate -> H2O + Pyruvate + H+ + Anthranilate  (cytosol)

12. Chorismate pyruvate-lyase (amino-accepting) (rxn00727), EC 4.1.3.27
   L-Glutamine + Chorismate -> Pyruvate + L-Glutamate + H+ + Anthranilate  (cytosol)

13. Chorismate pyruvatemutase (rxn01256), EC 5.4.99.5
   Chorismate -> Prephenate  (cytosol)

14. Prephenate hydro-lyase (decarboxylating) (rxn01000), EC 4.2.1.51, 4.2.1.91
   H+ + Prephenate -> H2O + CO2 + Phenylpyruvate  (cytosol)

15. Prephenate:NAD+ oxidoreductase(decarboxylating) (rxn01268), EC 1.3.1.12, 1.3.1.43, 1.3.1.52
   NAD + Prephenate -> NADH + CO2 + p-hydroxyphenylpyruvate  (cytosol)

16. 1-(2-Carboxyphenylamino)-1-deoxy-D-ribulose-5-phosphate (rxn02507), EC 4.1.1.48
   H+ + 1-(2-carboxyphenylamino)-1-deoxyribulose 5-phosphate -> H2O + CO2 + Indoleglycerol phosphate  (cytosol)